Amino Acid Metabolism in Desulfotomaculum putei DSM 12395
Subsystem of EMBL GEMs Desulfotomaculum putei DSM 12395, a genome-scale metabolic model of Desulfotomaculum putei DSM 12395. It holds 10 reactions and 9 genes.
The model file names no subsystems; reactions are grouped by the subsystem or pathway that their identifiers have in BiGG, VMH, KEGG or MetaCyc, so a group may be only a fragment of its pathway.

1. L-alanine dehydrogenase (ALAD_L), EC 1.4.1.1
   L-Alanine + H2O + Nicotinamide adenine dinucleotide -> H+ + Nicotinamide adenine dinucleotide - reduced + Ammonium + Pyruvate  (cytosol)
   Genes: WP_073239316.1

2. Citramalate synthase (CITMS)
   Acetyl-CoA + H2O + Pyruvate -> Coenzyme A + H+ + Citramalate  (cytosol)
   Genes: WP_073237087.1

3. Citramalate dehydratase (CITCIa)
   Citramalate <-> H2O + Citraconate  (cytosol)

4. 3-methylmalate hydratase (CITCIb), EC 4.2.1.35
   H2O + Citraconate <-> D-erythro-3-Methylmalate  (cytosol)

5. 3-methylmalate dehydrogenase (3MMD), EC 1.1.1
   Nicotinamide adenine dinucleotide + D-erythro-3-Methylmalate -> H+ + Nicotinamide adenine dinucleotide - reduced + 2-methyl-3-oxosuccinate  (cytosol)
   Genes: WP_073237090.1

6. 2-methyl-3-oxosuccinate decarboxylation (MOSDC), EC 4.1.1.3
   H+ + 2-methyl-3-oxosuccinate -> 2-Oxobutanoate + CO2  (cytosol)
   Genes: none (spontaneous)

7. Phenylacetate-CoA ligase (hydroxyphenylacetate) (PACCOAL2), EC 6.2.1.-
   ATP + Coenzyme A + 4-Hydroxyphenylacetate -> AMP + Diphosphate + 4 Hydroxyphenylacetyl CoA C29H42N7O18P3S  (cytosol)
   Genes: WP_073238266.1 or WP_073238440.1 or WP_073239295.1

8. Phenylacetate-CoA ligase (indoleacetate) (PACCOAL3)
   ATP + Coenzyme A + Indole 3 acetate -> AMP + Diphosphate + S-2-(indol-3-yl)acetyl-CoA  (cytosol)
   Genes: WP_073238266.1 or WP_073238440.1 or WP_073239295.1

9. Pyridoxal-5-phosphate synthase (PLPS)
   Glyceraldehyde 3-phosphate + L-Glutamine + Alpha-D-Ribose 5-phosphate -> L-Glutamate + H+ + 3 H2O + Phosphate + Pyridoxal 5'-phosphate  (cytosol)
   Genes: WP_073238989.1 and WP_073238992.1

10. Ornithine transacetylase (ORNTAC), EC 2.3.1.35
   N2-Acetyl-L-ornithine + L-Glutamate <-> N-Acetyl-L-glutamate + Ornithine  (cytosol)
   Genes: WP_073237144.1